Organism: Pseudomonas berkeleyensis. Proteins placed by automatic annotation (unreviewed entries).

Other members. Genes: efp (HS968_14215, A0A7G5DHI0)

Pathway: polypeptide chain elongation (protein biosynthesis) in Pseudomonas berkeleyensis.
